Heme biosynthesis in Kovacikia minuta CCNUW1

Genome GCF_020091585.1 (Cyanobacteriota); 10 of 14 orthologous groups present.

- HemA, Glutamyl-tRNA reductase (COG0373; EC 1.2.1.70): K9N68_RS22350 (WP_224340541.1, 430 aa)
- HemL, Glutamate-1-semialdehyde aminotransferase (COG0001; EC 5.4.3.8): K9N68_RS19670 (WP_224340085.1, 432 aa)
- HemB, Delta-aminolevulinic acid dehydratase (porphobilinogen synthase) (COG0113; EC 4.2.1.24): K9N68_RS21275 (WP_224340362.1, 327 aa)
- HemC, Porphobilinogen deaminase (COG0181; EC 2.5.1.61): K9N68_RS07165 (WP_224343759.1, 327 aa)
- HemD, Uroporphyrinogen-III synthase (COG1587; EC 4.2.1.75): K9N68_RS28345 (WP_224341558.1, 554 aa)
- HemE, Uroporphyrinogen-III decarboxylase (COG0407; EC 4.1.1.37): K9N68_RS02090 (WP_224342882.1, 354 aa)
- HemF, Coproporphyrinogen III oxidase, oxygen-dependent (COG0408; EC 1.3.3.3): K9N68_RS14215 (WP_224344928.1, 344 aa)
- HemN, Coproporphyrinogen III oxidase, SAM-dependent (COG0635; EC 1.3.98.3): K9N68_RS01650 (WP_224345472.1, 410 aa), K9N68_RS28985 (WP_224341667.1, 440 aa), K9N68_RS43595 (WP_315889762.1, 1151 aa)
- HemJ, Protoporphyrinogen oxidase HemJ (COG1981; EC 1.3.99.-): K9N68_RS21315 (WP_224340369.1, 199 aa)
- HemH, Protoheme ferro-lyase (ferrochelatase) (COG0276; EC 4.99.1.1): K9N68_RS11205 (WP_224344441.1, 387 aa), K9N68_RS24425 (WP_224340894.1, 388 aa)
Not found in this genome: GlnS (COG0008), FldA (COG0716), HemY (COG1232), CysG2 (COG1648)
